Organism: Zoysia pacifica
Source: PlantRegMap (part 2 of 2)

Genes with the motif in their promoter, continued:
Zpz_sc00802.1.g00020.1.am.mk, Zpz_sc01045.1.g00010.1.am.mk, Zpz_sc01657.1.g00110.1.sm.mkhc, Zpz_sc00915.1.g00100.1.am.mk, Zpz_sc00266.1.g00280.1.am.mk, Zpz_sc01014.1.g00030.1.am.mk, Zpz_sc00527.1.g00440.1.am.mk, Zpz_sc02415.1.g00030.1.sm.mk, Zpz_sc01684.1.g00150.1.am.mk, Zpz_sc00548.1.g00140.1.am.mk, Zpz_sc00013.1.g00260.1.am.mk, Zpz_sc00946.1.g00120.1.am.mk, Zpz_sc06741.1.g00010.1.sm.mk, Zpz_sc01502.1.g00190.1.sm.mk, Zpz_sc00175.1.g00180.1.sm.mk, Zpz_sc04585.1.g00010.1.am.mk, Zpz_sc00190.1.g00110.1.sm.mkhc, Zpz_sc01614.1.g00030.1.sm.mk, Zpz_sc01143.1.g00200.1.sm.mk, Zpz_sc00532.1.g00080.1.sm.mkhc, Zpz_sc00263.1.g00020.1.am.mk, Zpz_sc02815.1.g00060.1.am.mk, Zpz_sc00799.1.g00110.1.sm.mk, Zpz_sc00167.1.g00220.1.am.mk, Zpz_sc00279.1.g00110.1.sm.mkhc,
Zpz_sc00021.1.g00530.1.am.mk, Zpz_sc00404.1.g00150.1.sm.mk, Zpz_sc02285.1.g00130.1.sm.mk, Zpz_sc01382.1.g00100.1.sm.mk, Zpz_sc02468.1.g00120.1.am.mk, Zpz_sc02299.1.g00060.1.am.mk, Zpz_sc06142.1.g00010.1.am.mk, Zpz_sc00130.1.g00240.1.am.mk, Zpz_sc00313.1.g00410.1.sm.mk, Zpz_sc00363.1.g00230.1.sm.mk, Zpz_sc00441.1.g00020.1.am.mk, Zpz_sc01131.1.g00120.1.am.mk, Zpz_sc00584.1.g00130.1.sm.mkhc, Zpz_sc01988.1.g00110.1.am.mk, Zpz_sc02054.1.g00070.1.am.mk, Zpz_sc03914.1.g00010.1.am.mk, Zpz_sc00264.1.g00230.1.sm.mk, Zpz_sc00005.1.g00350.1.sm.mkhc, Zpz_sc02758.1.g00040.1.sm.mkhc, Zpz_sc00511.1.g00190.1.am.mk, Zpz_sc01402.1.g00120.1.sm.mkhc, Zpz_sc01887.1.g00010.1.am.mk, Zpz_sc02498.1.g00130.1.am.mk, Zpz_sc00776.1.g00050.1.am.mk, Zpz_sc00165.1.g00530.1.sm.mk,
Zpz_sc00398.1.g00310.1.sm.mk, Zpz_sc02826.1.g00070.1.sm.mk, Zpz_sc01955.1.g00100.1.am.mk, Zpz_sc00917.1.g00100.1.am.mk, Zpz_sc01747.1.g00020.1.am.mk, Zpz_sc00614.1.g00010.1.am.mk, Zpz_sc03501.1.g00080.1.sm.mk, Zpz_sc02789.1.g00040.1.am.mk, Zpz_sc01388.1.g00080.1.sm.mkhc, Zpz_sc01376.1.g00010.1.am.mk, Zpz_sc00485.1.g00280.1.sm.mk, Zpz_sc00853.1.g00210.1.es.mkhc, Zpz_sc00554.1.g00170.1.sm.mkhc, Zpz_sc01625.1.g00030.1.am.mkhc, Zpz_sc03527.1.g00010.1.am.mk, Zpz_sc00044.1.g00100.1.am.mk, Zpz_sc00626.1.g00070.1.am.mk, Zpz_sc01149.1.g00120.1.am.mk, Zpz_sc00138.1.g00150.1.sm.mkhc, Zpz_sc00484.1.g00150.1.es.mkhc, Zpz_sc01979.1.g00030.1.am.mk, Zpz_sc01017.1.g00050.1.sm.mk, Zpz_sc01826.1.g00130.1.am.mk, Zpz_sc01237.1.g00060.1.sm.mkhc, Zpz_sc00013.1.g00160.1.am.mk,
Zpz_sc00764.1.g00130.1.am.mk, Zpz_sc05400.1.g00010.1.am.mk, Zpz_sc00074.1.g00400.1.sm.mkhc, Zpz_sc00086.1.g00730.1.am.mk, Zpz_sc01717.1.g00010.1.sm.mk, Zpz_sc01515.1.g00040.1.am.mk, Zpz_sc00932.1.g00220.1.am.mk, Zpz_sc00526.1.g00110.1.sm.mk, Zpz_sc05410.1.g00010.1.am.mk, Zpz_sc03403.1.g00030.1.am.mk, Zpz_sc05714.1.g00020.1.am.mk, Zpz_sc02285.1.g00030.1.sm.mkhc, Zpz_sc03801.1.g00020.1.am.mk, Zpz_sc00106.1.g00250.1.sm.mk, Zpz_sc01723.1.g00110.1.am.mkhc, Zpz_sc03443.1.g00050.1.sm.mk, Zpz_sc03257.1.g00050.1.am.mk, Zpz_sc00389.1.g00470.1.am.mk, Zpz_sc00257.1.g00360.1.am.mk, Zpz_sc00385.1.g00220.1.sm.mkhc, Zpz_sc01289.1.g00140.1.am.mk, Zpz_sc03914.1.g00020.1.am.mk, Zpz_sc00227.1.g00270.1.am.mk, Zpz_sc00345.1.g00210.1.am.mk, Zpz_sc01602.1.g00210.1.am.mkhc,
Zpz_sc03633.1.g00030.1.sm.mkhc, Zpz_sc05065.1.g00030.1.am.mk, Zpz_sc03349.1.g00030.1.am.mkhc, Zpz_sc02733.1.g00010.1.am.mk, Zpz_sc01224.1.g00040.1.am.mk, Zpz_sc08713.1.g00010.1.am.mk, Zpz_sc02001.1.g00010.1.am.mk, Zpz_sc01446.1.g00150.1.am.mk, Zpz_sc03390.1.g00010.1.am.mk, Zpz_sc00429.1.g00130.1.am.mk, Zpz_sc00626.1.g00010.1.sm.mkhc, Zpz_sc02426.1.g00030.1.am.mk, Zpz_sc04346.1.g00030.1.am.mk, Zpz_sc00508.1.g00050.1.am.mk, Zpz_sc03838.1.g00020.1.am.mk, Zpz_sc01023.1.g00140.1.am.mk, Zpz_sc02460.1.g00160.1.am.mk, Zpz_sc02001.1.g00080.1.am.mk, Zpz_sc00363.1.g00460.1.am.mk, Zpz_sc00423.1.g00240.1.sm.mk, Zpz_sc05166.1.g00020.1.am.mk, Zpz_sc04446.1.g00020.1.am.mk, Zpz_sc01298.1.g00110.1.am.mk, Zpz_sc01866.1.g00130.1.sm.mkhc, Zpz_sc02872.1.g00040.1.am.mk,
Zpz_sc00436.1.g00200.1.am.mk, Zpz_sc00391.1.g00060.1.am.mk, Zpz_sc05561.1.g00010.1.sm.mkhc, Zpz_sc01072.1.g00160.1.am.mk, Zpz_sc02913.1.g00020.1.am.mk, Zpz_sc00166.1.g00220.1.sm.mkhc, Zpz_sc02651.1.g00040.1.sm.mkhc, Zpz_sc00932.1.g00130.1.am.mk, Zpz_sc00239.1.g00290.1.am.mk, Zpz_sc00332.1.g00160.1.sm.mkhc, Zpz_sc00004.1.g00470.1.am.mk, Zpz_sc00109.1.g00410.1.am.mk, Zpz_sc00124.1.g00010.1.am.mk, Zpz_sc00317.1.g00180.1.am.mk, Zpz_sc02943.1.g00040.1.sm.mk, Zpz_sc00826.1.g00110.1.am.mk, Zpz_sc04569.1.g00030.1.am.mk, Zpz_sc03817.1.g00020.1.sm.mk, Zpz_sc02463.1.g00050.1.sm.mkhc, Zpz_sc00812.1.g00110.1.sm.mk, Zpz_sc00847.1.g00030.1.am.mk, Zpz_sc00232.1.g00140.1.sm.mk, Zpz_sc03403.1.g00050.1.am.mk, Zpz_sc01890.1.g00080.1.sm.mk, Zpz_sc00517.1.g00140.1.sm.mk,
Zpz_sc02257.1.g00080.1.sm.mkhc, Zpz_sc00745.1.g00130.1.am.mk, Zpz_sc00067.1.g00130.1.sm.mk, Zpz_sc04400.1.g00030.1.am.mk, Zpz_sc00511.1.g00210.1.am.mk, Zpz_sc00025.1.g00390.1.am.mk, Zpz_sc00021.1.g00700.1.am.mk, Zpz_sc00108.1.g00460.1.am.mk, Zpz_sc03374.1.g00030.1.am.mk, Zpz_sc00372.1.g00340.1.am.mk, Zpz_sc00062.1.g00540.1.am.mk, Zpz_sc00015.1.g00970.1.am.mk, Zpz_sc07779.1.g00010.1.sm.mk, Zpz_sc02164.1.g00010.1.am.mk, Zpz_sc00279.1.g00480.1.sm.mkhc, Zpz_sc02352.1.g00090.1.am.mk, Zpz_sc02506.1.g00140.1.sm.mkhc, Zpz_sc00601.1.g00020.1.am.mk, Zpz_sc01357.1.g00170.1.am.mk, Zpz_sc01435.1.g00120.1.am.mkhc, Zpz_sc00111.1.g00510.1.am.mk, Zpz_sc00698.1.g00100.1.sm.mk, Zpz_sc01747.1.g00010.1.am.mk, Zpz_sc00018.1.g00570.1.am.mk, Zpz_sc00414.1.g00310.1.sm.mkhc,
Zpz_sc01902.1.g00110.1.am.mk, Zpz_sc01687.1.g00100.1.sm.mkhc, Zpz_sc00449.1.g00110.1.sm.mk, Zpz_sc01462.1.g00030.1.sm.mk, Zpz_sc00050.1.g00250.1.sm.mkhc, Zpz_sc00765.1.g00150.1.sm.mk, Zpz_sc00192.1.g00490.1.sm.mk, Zpz_sc00050.1.g00530.1.sm.mk, Zpz_sc04253.1.g00020.1.am.mk, Zpz_sc00121.1.g00320.1.am.mk, Zpz_sc00168.1.g00360.1.sm.mk, Zpz_sc00149.1.g00360.1.am.mk, Zpz_sc00124.1.g00310.1.am.mk, Zpz_sc00011.1.g00440.1.am.mk, Zpz_sc00418.1.g00410.1.sm.mkhc, Zpz_sc00262.1.g00140.1.am.mk, Zpz_sc01225.1.g00100.1.am.mk, Zpz_sc00633.1.g00060.1.sm.mk, Zpz_sc03628.1.g00080.1.sm.mk, Zpz_sc02613.1.g00070.1.am.mk, Zpz_sc03894.1.g00070.1.am.mk, Zpz_sc01430.1.g00100.1.sm.mkhc, Zpz_sc03513.1.g00010.1.am.mk, Zpz_sc00274.1.g00100.1.sm.mkhc, Zpz_sc00346.1.g00410.1.sm.mk,
Zpz_sc00773.1.g00150.1.sm.mkhc, Zpz_sc00179.1.g00150.1.sm.mk, Zpz_sc01247.1.g00110.1.sm.mkhc, Zpz_sc00738.1.g00090.1.sm.mkhc, Zpz_sc02985.1.g00030.1.es.mkhc, Zpz_sc00467.1.g00130.1.sm.mk, Zpz_sc00286.1.g00140.1.am.mk, Zpz_sc00004.1.g00410.1.sm.mk, Zpz_sc00035.1.g00480.1.am.mkhc, Zpz_sc00084.1.g00520.1.am.mk, Zpz_sc01998.1.g00050.1.am.mk, Zpz_sc00718.1.g00020.1.am.mkhc, Zpz_sc00527.1.g00320.1.sm.mk, Zpz_sc00799.1.g00090.1.am.mk, Zpz_sc03344.1.g00050.1.sm.mkhc, Zpz_sc02173.1.g00090.1.am.mk, Zpz_sc00441.1.g00040.1.am.mk, Zpz_sc00565.1.g00280.1.sm.mk, Zpz_sc00036.1.g00190.1.sm.mkhc, Zpz_sc00613.1.g00030.1.am.mkhc, Zpz_sc00037.1.g00190.1.sm.mkhc, Zpz_sc00730.1.g00170.1.am.mk, Zpz_sc06573.1.g00010.1.am.mk, Zpz_sc00172.1.g00470.1.am.mk, Zpz_sc05229.1.g00020.1.am.mk,
Zpz_sc01560.1.g00090.1.sm.mk, Zpz_sc01346.1.g00090.1.am.mkhc, Zpz_sc03074.1.g00090.1.sm.mkhc, Zpz_sc00060.1.g00290.1.sm.mk, Zpz_sc00532.1.g00150.1.sm.mkhc, Zpz_sc00695.1.g00190.1.am.mk, Zpz_sc00090.1.g00420.1.am.mk, Zpz_sc00436.1.g00050.1.sm.mk, Zpz_sc00738.1.g00030.1.am.mk, Zpz_sc00878.1.g00180.1.am.mk, Zpz_sc00608.1.g00040.1.am.mk, Zpz_sc03257.1.g00030.1.am.mk, Zpz_sc00015.1.g00210.1.sm.mkhc, Zpz_sc00759.1.g00100.1.sm.mk, Zpz_sc00121.1.g00520.1.sm.mk, Zpz_sc01719.1.g00120.1.sm.mk, Zpz_sc01307.1.g00190.1.am.mk, Zpz_sc02327.1.g00040.1.am.mk, Zpz_sc02767.1.g00010.1.sm.mkhc, Zpz_sc00196.1.g00490.1.sm.mk, Zpz_sc00971.1.g00070.1.am.mk, Zpz_sc00585.1.g00150.1.am.mk, Zpz_sc01146.1.g00080.1.am.mk, Zpz_sc04961.1.g00020.1.am.mk, Zpz_sc05178.1.g00030.1.am.mk,
Zpz_sc00804.1.g00140.1.am.mk, Zpz_sc01782.1.g00040.1.sm.mk, Zpz_sc00925.1.g00030.1.am.mk, Zpz_sc00209.1.g00440.1.sm.mkhc, Zpz_sc01299.1.g00100.1.sm.mkhc, Zpz_sc02770.1.g00090.1.am.mk, Zpz_sc02597.1.g00100.1.am.mk, Zpz_sc00745.1.g00120.1.am.mk, Zpz_sc00572.1.g00060.1.am.mk, Zpz_sc00381.1.g00170.1.sm.mk, Zpz_sc00020.1.g00800.1.am.mk, Zpz_sc00174.1.g00350.1.am.mk, Zpz_sc00495.1.g00400.1.sm.mkhc, Zpz_sc08154.1.g00010.1.sm.mk, Zpz_sc00013.1.g01440.1.sm.mk, Zpz_sc00014.1.g00010.1.sm.mk, Zpz_sc05026.1.g00010.1.am.mk, Zpz_sc04131.1.g00020.1.sm.mk, Zpz_sc01648.1.g00030.1.am.mk, Zpz_sc01324.1.g00040.1.sm.mkhc, Zpz_sc00708.1.g00100.1.sm.mkhc, Zpz_sc00222.1.g00090.1.am.mk, Zpz_sc00211.1.g00150.1.sm.mkhc, Zpz_sc01104.1.g00060.1.am.mk, Zpz_sc03601.1.g00070.1.sm.mkhc,
Zpz_sc01276.1.g00020.1.am.mk, Zpz_sc00026.1.g00080.1.sm.mkhc, Zpz_sc02460.1.g00150.1.am.mk, Zpz_sc00350.1.g00060.1.am.mk, Zpz_sc01299.1.g00090.1.am.mk, Zpz_sc00263.1.g00470.1.sm.mk, Zpz_sc01175.1.g00090.1.es.mkhc, Zpz_sc00237.1.g00480.1.sm.mk, Zpz_sc05870.1.g00020.1.am.mk, Zpz_sc00891.1.g00090.1.am.mk, Zpz_sc00313.1.g00190.1.am.mk, Zpz_sc00267.1.g00080.1.sm.mk, Zpz_sc04397.1.g00020.1.am.mk, Zpz_sc00631.1.g00290.1.am.mk, Zpz_sc06624.1.g00010.1.am.mk, Zpz_sc02836.1.g00080.1.am.mk, Zpz_sc00142.1.g00290.1.am.mk, Zpz_sc00857.1.g00040.1.sm.mk, Zpz_sc01170.1.g00090.1.am.mk, Zpz_sc00514.1.g00130.1.sm.mk, Zpz_sc00017.1.g00020.1.sm.mk, Zpz_sc01352.1.g00070.1.sm.mk, Zpz_sc00887.1.g00080.1.sm.mkhc, Zpz_sc00254.1.g00130.1.sm.mk, Zpz_sc00370.1.g00220.1.am.mkhc,
Zpz_sc00569.1.g00350.1.am.mk, Zpz_sc00362.1.g00070.1.sm.mk, Zpz_sc00549.1.g00020.1.am.mk, Zpz_sc00466.1.g00430.1.am.mkhc, Zpz_sc07240.1.g00010.1.am.mk, Zpz_sc01055.1.g00210.1.am.mkhc, Zpz_sc00373.1.g00350.1.sm.mkhc, Zpz_sc00001.1.g00030.1.sm.mk, Zpz_sc00055.1.g00400.1.am.mk, Zpz_sc02016.1.g00180.1.sm.mkhc, Zpz_sc00382.1.g00340.1.sm.mk, Zpz_sc03080.1.g00030.1.es.mkhc, Zpz_sc00171.1.g00340.1.am.mkhc, Zpz_sc00264.1.g00020.1.am.mk, Zpz_sc00084.1.g00140.1.am.mk, Zpz_sc02285.1.g00140.1.sm.mkhc, Zpz_sc00137.1.g00420.1.am.mk, Zpz_sc00487.1.g00030.1.am.mk, Zpz_sc02617.1.g00060.1.am.mkhc, Zpz_sc00029.1.g00540.1.am.mk, Zpz_sc00687.1.g00080.1.am.mk, Zpz_sc01074.1.g00230.1.am.mk, Zpz_sc00003.1.g02120.1.am.mk, Zpz_sc01652.1.g00080.1.sm.mk, Zpz_sc00027.1.g00200.1.am.mk,
Zpz_sc00197.1.g00420.1.sm.mk, Zpz_sc02524.1.g00120.1.sm.mkhc, Zpz_sc00747.1.g00060.1.am.mk, Zpz_sc01324.1.g00140.1.am.mk, Zpz_sc05095.1.g00020.1.am.mk, Zpz_sc00516.1.g00120.1.am.mkhc, Zpz_sc00313.1.g00400.1.am.mk, Zpz_sc00175.1.g00240.1.am.mk, Zpz_sc01430.1.g00010.1.am.mk, Zpz_sc02101.1.g00030.1.am.mk, Zpz_sc00007.1.g00610.1.sm.mk, Zpz_sc02304.1.g00020.1.am.mk, Zpz_sc02087.1.g00050.1.am.mk, Zpz_sc02195.1.g00140.1.am.mk, Zpz_sc03599.1.g00040.1.am.mk, Zpz_sc00587.1.g00150.1.am.mkhc, Zpz_sc11170.1.g00010.1.am.mk, Zpz_sc00164.1.g00400.1.am.mk, Zpz_sc02370.1.g00100.1.am.mk, Zpz_sc04216.1.g00030.1.am.mkhc, Zpz_sc00318.1.g00200.1.am.mk, Zpz_sc00174.1.g00170.1.am.mk, Zpz_sc03388.1.g00080.1.am.mk, Zpz_sc00595.1.g00200.1.sm.mkhc, Zpz_sc00753.1.g00070.1.am.mk,
Zpz_sc00232.1.g00150.1.am.mkhc, Zpz_sc00639.1.g00080.1.am.mk, Zpz_sc02445.1.g00060.1.sm.mk, Zpz_sc00855.1.g00040.1.am.mk, Zpz_sc02013.1.g00040.1.sm.mk, Zpz_sc00992.1.g00110.1.am.mk, Zpz_sc00347.1.g00050.1.am.mkhc, Zpz_sc03779.1.g00030.1.am.mk, Zpz_sc00523.1.g00180.1.sm.mk, Zpz_sc00764.1.g00140.1.am.mk, Zpz_sc00544.1.g00070.1.am.mk, Zpz_sc00501.1.g00210.1.am.mkhc, Zpz_sc00408.1.g00090.1.am.mk, Zpz_sc05328.1.g00030.1.sm.mk, Zpz_sc00017.1.g00250.1.sm.mkhc, Zpz_sc00757.1.g00010.1.sm.mk, Zpz_sc00152.1.g00180.1.am.mk, Zpz_sc00112.1.g00140.1.am.mk, Zpz_sc00017.1.g01100.1.am.mk, Zpz_sc03679.1.g00030.1.am.mk, Zpz_sc00012.1.g00320.1.am.mk, Zpz_sc00462.1.g00190.1.am.mk, Zpz_sc00174.1.g00070.1.am.mk, Zpz_sc06694.1.g00020.1.am.mk, Zpz_sc00007.1.g00360.1.am.mk,
Zpz_sc00912.1.g00130.1.sm.mk, Zpz_sc01485.1.g00110.1.sm.mkhc, Zpz_sc00127.1.g00280.1.sm.mkhc, Zpz_sc01502.1.g00180.1.am.mk, Zpz_sc00013.1.g00270.1.am.mkhc, Zpz_sc01687.1.g00120.1.sm.mk, Zpz_sc01389.1.g00050.1.am.mkhc, Zpz_sc08624.1.g00010.1.am.mk, Zpz_sc01717.1.g00080.1.sm.mkhc, Zpz_sc00013.1.g00690.1.am.mk, Zpz_sc00004.1.g01210.1.sm.mkhc, Zpz_sc04959.1.g00020.1.am.mk, Zpz_sc00520.1.g00050.1.sm.mk, Zpz_sc02149.1.g00030.1.am.mk, Zpz_sc00365.1.g00160.1.sm.mkhc, Zpz_sc00052.1.g00160.1.am.mk, Zpz_sc03242.1.g00030.1.am.mk, Zpz_sc03344.1.g00040.1.sm.mk, Zpz_sc00878.1.g00140.1.es.mkhc, Zpz_sc00348.1.g00150.1.am.mk, Zpz_sc00661.1.g00190.1.sm.mkhc, Zpz_sc00497.1.g00030.1.am.mk, Zpz_sc00699.1.g00030.1.am.mkhc, Zpz_sc00013.1.g00660.1.sm.mkhc, Zpz_sc02319.1.g00030.1.sm.mk,
Zpz_sc00393.1.g00240.1.sm.mk, Zpz_sc00004.1.g00290.1.am.mk, Zpz_sc01237.1.g00080.1.am.mk, Zpz_sc03246.1.g00090.1.am.mk, Zpz_sc04686.1.g00040.1.am.mkhc, Zpz_sc01156.1.g00150.1.am.mk, Zpz_sc00930.1.g00100.1.sm.mkhc, Zpz_sc01738.1.g00010.1.am.mk, Zpz_sc00833.1.g00060.1.am.mk, Zpz_sc00026.1.g00700.1.am.mkhc, Zpz_sc00410.1.g00120.1.am.mk, Zpz_sc00765.1.g00100.1.am.mk, Zpz_sc08102.1.g00010.1.am.mk, Zpz_sc03086.1.g00030.1.am.mk, Zpz_sc00510.1.g00220.1.sm.mk, Zpz_sc07840.1.g00010.1.am.mk, Zpz_sc00233.1.g00030.1.sm.mk, Zpz_sc01855.1.g00160.1.sm.mk, Zpz_sc00552.1.g00100.1.sm.mk, Zpz_sc00276.1.g00260.1.am.mkhc, Zpz_sc00314.1.g00320.1.sm.mkhc, Zpz_sc01033.1.g00190.1.am.mk, Zpz_sc02239.1.g00060.1.am.mkhc, Zpz_sc02571.1.g00040.1.am.mk, Zpz_sc02688.1.g00140.1.am.mk,
Zpz_sc00241.1.g00380.1.am.mk, Zpz_sc00169.1.g00190.1.sm.mkhc, Zpz_sc00107.1.g00370.1.am.mk, Zpz_sc01202.1.g00130.1.sm.mkhc, Zpz_sc01428.1.g00010.1.sm.mk, Zpz_sc03189.1.g00040.1.sm.mk, Zpz_sc00393.1.g00360.1.am.mk, Zpz_sc01025.1.g00040.1.am.mk, Zpz_sc07071.1.g00010.1.am.mk, Zpz_sc00782.1.g00140.1.sm.mkhc, Zpz_sc00987.1.g00040.1.am.mk, Zpz_sc00523.1.g00010.1.sm.mk, Zpz_sc06659.1.g00010.1.sm.mk, Zpz_sc02611.1.g00120.1.am.mk, Zpz_sc01065.1.g00140.1.am.mk, Zpz_sc01686.1.g00010.1.sm.mkhc, Zpz_sc00095.1.g00710.1.sm.mk, Zpz_sc05092.1.g00010.1.sm.mkhc, Zpz_sc00455.1.g00150.1.am.mk, Zpz_sc00468.1.g00020.1.am.mk, Zpz_sc00080.1.g00040.1.am.mk, Zpz_sc02671.1.g00010.1.am.mk, Zpz_sc00005.1.g00310.1.am.mk, Zpz_sc00779.1.g00060.1.sm.mk, Zpz_sc00765.1.g00140.1.sm.mk,
Zpz_sc01641.1.g00030.1.am.mk, Zpz_sc01507.1.g00120.1.sm.mkhc, Zpz_sc05060.1.g00030.1.sm.mkhc, Zpz_sc03033.1.g00030.1.sm.mkhc, Zpz_sc02257.1.g00090.1.sm.mk, Zpz_sc01810.1.g00060.1.am.mk

Regulon: Zpz_sc00003.1.g00180.1.am.mk targets
